# Fatty acid biosynthesis - Pseudolysobacter antarcticus
KEGG pathway xbc00061
Organism: Pseudolysobacter antarcticus (Prokaryotes > Bacteria > other Gammaproteobacteria > Pseudolysobacter)
The steps and any description are KEGG's general ones. This genome's genes are matched to them by orthology.
Only part of this genome's gene assignments is listed here.
Class: Metabolism > Lipid metabolism

Fatty acid biosynthesis, elongation (module M00083, complete in this genome):
Step 1: Acetyl-[acyl-carrier protein] + Malonyl-[acyl-carrier protein] => Acetoacetyl-[acp]. Acetyl-[acyl-carrier protein] + Malonyl-[acyl-carrier protein] <=> Acetoacetyl-[acp] + CO2 + Acyl-carrier protein (R04355, EC 2.3.1.179, 2.3.1.41). Catalysed by 3-oxoacyl-[acyl-carrier-protein] synthase I: ELE36_19840; 3-oxoacyl-[acyl-carrier-protein] synthase II: fabF (ELE36_07570), ELE36_09150.
Step 2: Acetoacetyl-[acp] <=> (3R)-3-Hydroxybutanoyl-[acyl-carrier protein]. (3R)-3-Hydroxybutanoyl-[acyl-carrier protein] + NADP+ <=> Acetoacetyl-[acp] + NADPH + H+ (R04533, EC 1.1.1.100). Catalysed by 3-oxoacyl-[acyl-carrier protein] reductase: fabG (ELE36_07560), ELE36_12495, fabG (ELE36_19905).
Step 3: (3R)-3-Hydroxybutanoyl-[acyl-carrier protein] <=> But-2-enoyl-[acyl-carrier protein]. (3R)-3-Hydroxybutanoyl-[acyl-carrier protein] <=> But-2-enoyl-[acyl-carrier protein] + H2O (R04428, EC 4.2.1.59). Catalysed by 3-hydroxyacyl-[acyl-carrier-protein] dehydratase: fabZ (ELE36_14575), ELE36_19930.
Step 4: But-2-enoyl-[acyl-carrier protein] <=> Butyryl-[acp]. Butyryl-[acp] + NAD+ <=> But-2-enoyl-[acyl-carrier protein] + NADH + H+ (R04429, EC 1.3.1.9). Catalysed by enoyl-[acyl-carrier protein] reductase I: ELE36_07760. Alternatively: Butyryl-[acp] + NADP+ <=> But-2-enoyl-[acyl-carrier protein] + NADPH + H+ (R04430, EC 1.3.1.10). Catalysed by enoyl-[acyl-carrier protein] reductase I: ELE36_07760.
Step 5: Butyryl-[acp] + Malonyl-[acyl-carrier protein] => 3-Oxohexanoyl-[acp]. Butyryl-[acp] + Malonyl-[acyl-carrier protein] <=> 3-Oxohexanoyl-[acp] + CO2 + Acyl-carrier protein (R04952, EC 2.3.1.179, 2.3.1.41). Catalysed by 3-oxoacyl-[acyl-carrier-protein] synthase I: ELE36_19840; 3-oxoacyl-[acyl-carrier-protein] synthase II: fabF, ELE36_09150.
Step 6: 3-Oxohexanoyl-[acp] <=> (3R)-3-Hydroxyhexanoyl-[acyl-carrier protein]. (3R)-3-Hydroxyhexanoyl-[acyl-carrier protein] + NADP+ <=> 3-Oxohexanoyl-[acp] + NADPH + H+ (R04953, EC 1.1.1.100). Catalysed by 3-oxoacyl-[acyl-carrier protein] reductase: fabG, ELE36_12495.
Step 7: (3R)-3-Hydroxyhexanoyl-[acyl-carrier protein] <=> trans-Hex-2-enoyl-[acp]. (3R)-3-Hydroxyhexanoyl-[acyl-carrier protein] <=> trans-Hex-2-enoyl-[acp] + H2O (R04954, EC 4.2.1.59). Catalysed by 3-hydroxyacyl-[acyl-carrier-protein] dehydratase: fabZ, ELE36_19930.
Step 8: trans-Hex-2-enoyl-[acp] <=> Hexanoyl-[acp]. Hexanoyl-[acp] + NAD+ <=> trans-Hex-2-enoyl-[acp] + NADH + H+ (R04955, EC 1.3.1.9). Catalysed by enoyl-[acyl-carrier protein] reductase I: ELE36_07760. Alternatively: Hexanoyl-[acp] + NADP+ <=> trans-Hex-2-enoyl-[acp] + NADPH + H+ (R04956, EC 1.3.1.10). Catalysed by enoyl-[acyl-carrier protein] reductase I: ELE36_07760.
Step 9: Hexanoyl-[acp] + Malonyl-[acyl-carrier protein] => 3-Oxooctanoyl-[acp]. Hexanoyl-[acp] + Malonyl-[acyl-carrier protein] <=> 3-Oxooctanoyl-[acp] + CO2 + Acyl-carrier protein (R04957, EC 2.3.1.179, 2.3.1.41). Catalysed by 3-oxoacyl-[acyl-carrier-protein] synthase I: ELE36_19840; 3-oxoacyl-[acyl-carrier-protein] synthase II: fabF, ELE36_09150.
Step 10: 3-Oxooctanoyl-[acp] <=> (3R)-3-Hydroxyoctanoyl-[acyl-carrier protein]. (3R)-3-Hydroxyoctanoyl-[acyl-carrier protein] + NADP+ <=> 3-Oxooctanoyl-[acp] + NADPH + H+ (R04536, EC 1.1.1.100). Catalysed by 3-oxoacyl-[acyl-carrier protein] reductase: fabG, ELE36_12495.
Step 11: (3R)-3-Hydroxyoctanoyl-[acyl-carrier protein] <=> trans-Oct-2-enoyl-[acp]. (3R)-3-Hydroxyoctanoyl-[acyl-carrier protein] <=> trans-Oct-2-enoyl-[acp] + H2O (R04537, EC 4.2.1.59). Catalysed by 3-hydroxyacyl-[acyl-carrier-protein] dehydratase: fabZ, ELE36_19930.
Step 12: trans-Oct-2-enoyl-[acp] <=> Octanoyl-[acp]. Octanoyl-[acp] + NAD+ <=> trans-Oct-2-enoyl-[acp] + NADH + H+ (R04958, EC 1.3.1.9). Catalysed by enoyl-[acyl-carrier protein] reductase I: ELE36_07760. Alternatively: Octanoyl-[acp] + NADP+ <=> trans-Oct-2-enoyl-[acp] + NADPH + H+ (R04959, EC 1.3.1.10). Catalysed by enoyl-[acyl-carrier protein] reductase I: ELE36_07760.
Step 13: Octanoyl-[acp] + Malonyl-[acyl-carrier protein] => 3-Oxodecanoyl-[acp]. Octanoyl-[acp] + Malonyl-[acyl-carrier protein] <=> 3-Oxodecanoyl-[acp] + CO2 + Acyl-carrier protein (R04960, EC 2.3.1.179, 2.3.1.41). Catalysed by 3-oxoacyl-[acyl-carrier-protein] synthase I: ELE36_19840; 3-oxoacyl-[acyl-carrier-protein] synthase II: fabF, ELE36_09150.
Step 14: 3-Oxodecanoyl-[acp] <=> (3R)-3-Hydroxydecanoyl-[acyl-carrier protein]. (3R)-3-Hydroxydecanoyl-[acyl-carrier protein] + NADP+ <=> 3-Oxodecanoyl-[acp] + NADPH (R04534, EC 1.1.1.100). Catalysed by 3-oxoacyl-[acyl-carrier protein] reductase: fabG, ELE36_12495.
Step 15: (3R)-3-Hydroxydecanoyl-[acyl-carrier protein] <=> trans-Dec-2-enoyl-[acp]. (3R)-3-Hydroxydecanoyl-[acyl-carrier protein] <=> trans-Dec-2-enoyl-[acp] + H2O (R04535, EC 4.2.1.59). Catalysed by 3-hydroxyacyl-[acyl-carrier-protein] dehydratase: fabZ, ELE36_19930.
Step 16: trans-Dec-2-enoyl-[acp] <=> Decanoyl-[acp]. Decanoyl-[acp] + NAD+ <=> trans-Dec-2-enoyl-[acp] + NADH + H+ (R04961, EC 1.3.1.9). Catalysed by enoyl-[acyl-carrier protein] reductase I: ELE36_07760. Alternatively: Decanoyl-[acp] + NADP+ <=> trans-Dec-2-enoyl-[acp] + NADPH + H+ (R04962, EC 1.3.1.10). Catalysed by enoyl-[acyl-carrier protein] reductase I: ELE36_07760.
Step 17: Decanoyl-[acp] + Malonyl-[acyl-carrier protein] => 3-Oxododecanoyl-[acp]. Decanoyl-[acp] + Malonyl-[acyl-carrier protein] <=> 3-Oxododecanoyl-[acp] + CO2 + Acyl-carrier protein (R04963, EC 2.3.1.179, 2.3.1.41). Catalysed by 3-oxoacyl-[acyl-carrier-protein] synthase I: ELE36_19840; 3-oxoacyl-[acyl-carrier-protein] synthase II: fabF, ELE36_09150.
Step 18: 3-Oxododecanoyl-[acp] <=> (3R)-3-Hydroxydodecanoyl-[acyl-carrier protein]. (3R)-3-Hydroxydodecanoyl-[acyl-carrier protein] + NADP+ <=> 3-Oxododecanoyl-[acp] + NADPH + H+ (R04964, EC 1.1.1.100). Catalysed by 3-oxoacyl-[acyl-carrier protein] reductase: fabG, ELE36_12495.
Step 19: (3R)-3-Hydroxydodecanoyl-[acyl-carrier protein] <=> trans-Dodec-2-enoyl-[acp]. (3R)-3-Hydroxydodecanoyl-[acyl-carrier protein] <=> trans-Dodec-2-enoyl-[acp] + H2O (R04965, EC 4.2.1.59). Catalysed by 3-hydroxyacyl-[acyl-carrier-protein] dehydratase: fabZ, ELE36_19930.
Step 20: trans-Dodec-2-enoyl-[acp] <=> Dodecanoyl-[acyl-carrier protein]. Dodecanoyl-[acyl-carrier protein] + NAD+ <=> trans-Dodec-2-enoyl-[acp] + NADH + H+ (R04724, EC 1.3.1.9). Catalysed by enoyl-[acyl-carrier protein] reductase I: ELE36_07760. Alternatively: Dodecanoyl-[acyl-carrier protein] + NADP+ <=> trans-Dodec-2-enoyl-[acp] + NADPH + H+ (R04725, EC 1.3.1.10). Catalysed by enoyl-[acyl-carrier protein] reductase I: ELE36_07760.
Step 21: Dodecanoyl-[acyl-carrier protein] + Malonyl-[acyl-carrier protein] => 3-Oxotetradecanoyl-[acp]. Dodecanoyl-[acyl-carrier protein] + Malonyl-[acyl-carrier protein] <=> 3-Oxotetradecanoyl-[acp] + CO2 + Acyl-carrier protein (R04726, EC 2.3.1.179, 2.3.1.41). Catalysed by 3-oxoacyl-[acyl-carrier-protein] synthase I: ELE36_19840; 3-oxoacyl-[acyl-carrier-protein] synthase II: fabF, ELE36_09150.
Step 22: 3-Oxotetradecanoyl-[acp] <=> (3R)-3-Hydroxytetradecanoyl-[acyl-carrier protein]. (3R)-3-Hydroxytetradecanoyl-[acyl-carrier protein] + NADP+ <=> 3-Oxotetradecanoyl-[acp] + NADPH + H+ (R04566, EC 1.1.1.100). Catalysed by 3-oxoacyl-[acyl-carrier protein] reductase: fabG, ELE36_12495.
Step 23: (3R)-3-Hydroxytetradecanoyl-[acyl-carrier protein] <=> trans-Tetradec-2-enoyl-[acp]. (3R)-3-Hydroxytetradecanoyl-[acyl-carrier protein] <=> trans-Tetradec-2-enoyl-[acp] + H2O (R04568, EC 4.2.1.59). Catalysed by 3-hydroxyacyl-[acyl-carrier-protein] dehydratase: fabZ, ELE36_19930.
Step 24: trans-Tetradec-2-enoyl-[acp] <=> Tetradecanoyl-[acp]. Tetradecanoyl-[acp] + NAD+ <=> trans-Tetradec-2-enoyl-[acp] + NADH + H+ (R04966, EC 1.3.1.9). Catalysed by enoyl-[acyl-carrier protein] reductase I: ELE36_07760. Alternatively: Tetradecanoyl-[acp] + NADP+ <=> trans-Tetradec-2-enoyl-[acp] + NADPH + H+ (R04967, EC 1.3.1.10). Catalysed by enoyl-[acyl-carrier protein] reductase I: ELE36_07760.
Step 25: Tetradecanoyl-[acp] + Malonyl-[acyl-carrier protein] => 3-Oxohexadecanoyl-[acp]. Tetradecanoyl-[acp] + Malonyl-[acyl-carrier protein] <=> 3-Oxohexadecanoyl-[acp] + CO2 + Acyl-carrier protein (R04968, EC 2.3.1.179, 2.3.1.41). Catalysed by 3-oxoacyl-[acyl-carrier-protein] synthase I: ELE36_19840; 3-oxoacyl-[acyl-carrier-protein] synthase II: fabF, ELE36_09150.
Step 26: 3-Oxohexadecanoyl-[acp] <=> (3R)-3-Hydroxypalmitoyl-[acyl-carrier protein]. (3R)-3-Hydroxypalmitoyl-[acyl-carrier protein] + NADP+ <=> 3-Oxohexadecanoyl-[acp] + NADPH + H+ (R04543, EC 1.1.1.100). Catalysed by 3-oxoacyl-[acyl-carrier protein] reductase: fabG, ELE36_12495.
Step 27: (3R)-3-Hydroxypalmitoyl-[acyl-carrier protein] <=> trans-Hexadec-2-enoyl-[acp]. (3R)-3-Hydroxypalmitoyl-[acyl-carrier protein] <=> trans-Hexadec-2-enoyl-[acp] + H2O (R04544, EC 4.2.1.59). Catalysed by 3-hydroxyacyl-[acyl-carrier-protein] dehydratase: fabZ, ELE36_19930.
Step 28: trans-Hexadec-2-enoyl-[acp] <=> Hexadecanoyl-[acp]. Hexadecanoyl-[acp] + NAD+ <=> trans-Hexadec-2-enoyl-[acp] + NADH + H+ (R04969, EC 1.3.1.9). Catalysed by enoyl-[acyl-carrier protein] reductase I: ELE36_07760. Alternatively: Hexadecanoyl-[acp] + NADP+ <=> trans-Hexadec-2-enoyl-[acp] + NADPH + H+ (R04970, EC 1.3.1.10). Catalysed by enoyl-[acyl-carrier protein] reductase I: ELE36_07760.

Fatty acid biosynthesis, initiation (module M00082, complete in this genome):
Step 1: Acetyl-CoA <=> Malonyl-CoA. ATP + Acetyl-CoA + HCO3- <=> ADP + Orthophosphate + Malonyl-CoA (R00742, EC 6.4.1.2). Catalysed by acetyl-CoA carboxylase, biotin carboxylase subunit: accC (ELE36_17895); acetyl-CoA carboxylase carboxyl transferase subunit alpha: ELE36_14610; acetyl-CoA carboxylase carboxyl transferase subunit beta: ELE36_14005; acetyl-CoA carboxylase biotin carboxyl carrier protein: ELE36_17890.
Step 2: Malonyl-CoA => Malonyl-[acyl-carrier protein]. Malonyl-CoA + Acyl-carrier protein <=> CoA + Malonyl-[acyl-carrier protein] (R01626, EC 2.3.1.39). Catalysed by [acyl-carrier-protein] S-malonyltransferase: fabD (ELE36_07555).
Step 3: From the substrate of step 1: Acetyl-CoA => Acetyl-[acyl-carrier protein]. Reaction R01624.
Step 4: Acetyl-[acyl-carrier protein] + Malonyl-[acyl-carrier protein] => Acetoacetyl-[acp]. Reaction R04355 (ELE36_19840, fabF, ELE36_09150), as in step 1 of module M00083.
  Alternative to steps 3-4: Acetyl-CoA + Malonyl-[acyl-carrier protein] => Acetoacetyl-[acp]. Acetyl-CoA + Malonyl-[acyl-carrier protein] <=> Acetoacetyl-[acp] + CoA + CO2 (R10707, EC 2.3.1.180). Catalysed by 3-oxoacyl-[acyl-carrier-protein] synthase III: ELE36_07550.

Further reactions:
  Hexadecanoic acid => Palmitoyl-CoA. ATP + Hexadecanoic acid + CoA <=> AMP + Palmitoyl-CoA + Diphosphate (R01280, EC 6.2.1.3). Catalysed by long-chain-fatty-acid---CoA ligase: ELE36_09165.
  Acyl-[acyl-carrier protein] + Malonyl-[acyl-carrier protein] => 3-Oxoacyl-[acyl-carrier protein]. Acyl-[acyl-carrier protein] + Malonyl-[acyl-carrier protein] <=> 3-Oxoacyl-[acyl-carrier protein] + CO2 + Acyl-carrier protein (R02768, EC 2.3.1.179, 2.3.1.41). Catalysed by 3-oxoacyl-[acyl-carrier-protein] synthase I: ELE36_19840; 3-oxoacyl-[acyl-carrier-protein] synthase II: fabF, ELE36_09150.
  3-Oxoacyl-[acyl-carrier protein] <=> (3R)-3-Hydroxyacyl-[acyl-carrier protein]. (3R)-3-Hydroxyacyl-[acyl-carrier protein] + NADP+ <=> 3-Oxoacyl-[acyl-carrier protein] + NADPH + H+ (R02767, EC 1.1.1.100). Catalysed by 3-oxoacyl-[acyl-carrier protein] reductase: fabG, ELE36_12495.
  (3R)-3-Hydroxyacyl-[acyl-carrier protein] <=> trans-2,3-Dehydroacyl-[acyl-carrier protein]. (3R)-3-Hydroxyacyl-[acyl-carrier protein] <=> trans-2,3-Dehydroacyl-[acyl-carrier protein] + H2O (R10208, EC 4.2.1.59). Catalysed by 3-hydroxyacyl-[acyl-carrier-protein] dehydratase: fabZ, ELE36_19930.
  trans-2,3-Dehydroacyl-[acyl-carrier protein] <=> Acyl-[acyl-carrier protein]. Acyl-[acyl-carrier protein] + NAD+ <=> trans-2,3-Dehydroacyl-[acyl-carrier protein] + NADH + H+ (R01403, EC 1.3.1.9). Catalysed by enoyl-[acyl-carrier protein] reductase I: ELE36_07760.
  trans-2,3-Dehydroacyl-[acyl-carrier protein] <=> Acyl-[acyl-carrier protein]. Acyl-[acyl-carrier protein] + NADP+ <=> trans-2,3-Dehydroacyl-[acyl-carrier protein] + NADPH + H+ (R01404, EC 1.3.1.10). Catalysed by enoyl-[acyl-carrier protein] reductase I: ELE36_07760.
  Hexadecanoyl-[acp] + Malonyl-[acyl-carrier protein] => 3-Oxostearoyl-[acp]. Hexadecanoyl-[acp] + Malonyl-[acyl-carrier protein] <=> 3-Oxostearoyl-[acp] + Acyl-carrier protein + CO2 (R07762, EC 2.3.1.179, 2.3.1.41). Catalysed by 3-oxoacyl-[acyl-carrier-protein] synthase I: ELE36_19840; 3-oxoacyl-[acyl-carrier-protein] synthase II: fabF, ELE36_09150.
  3-Oxostearoyl-[acp] <=> (3R)-3-Hydroxyoctadecanoyl-[acyl-carrier protein]. 3-Oxostearoyl-[acp] + NADPH + H+ <=> (3R)-3-Hydroxyoctadecanoyl-[acyl-carrier protein] + NADP+ (R07763, EC 1.1.1.100). Catalysed by 3-oxoacyl-[acyl-carrier protein] reductase: fabG, ELE36_12495.
  (3R)-3-Hydroxyoctadecanoyl-[acyl-carrier protein] <=> (2E)-Octadecenoyl-[acp]. (3R)-3-Hydroxyoctadecanoyl-[acyl-carrier protein] <=> (2E)-Octadecenoyl-[acp] + H2O (R07764, EC 2.3.1.-, 4.2.1.-). Catalysed by 3-hydroxyacyl-[acyl-carrier-protein] dehydratase: fabZ, ELE36_19930.
  (2E)-Octadecenoyl-[acp] <=> Octadecanoyl-[acyl-carrier protein]. (2E)-Octadecenoyl-[acp] + NADH + H+ <=> Octadecanoyl-[acyl-carrier protein] + NAD+ (R07765, EC 1.3.1.9). Catalysed by enoyl-[acyl-carrier protein] reductase I: ELE36_07760.
  Long-chain fatty acid => Long-chain acyl-CoA. ATP + Long-chain fatty acid + CoA <=> AMP + Diphosphate + Long-chain acyl-CoA (R00390, EC 6.2.1.3). Catalysed by long-chain-fatty-acid---CoA ligase: ELE36_09165.

Modules complete in this genome:
  beta-Oxidation, acyl-CoA synthesis (M00086)
  Fatty acid biosynthesis, initiation (M00082)
  Fatty acid biosynthesis, elongation (M00083)
